Pathway: Chlorocyclohexane and chlorobenzene degradation - Streptomyces collinus
KEGG pathway sci00361
Organism: Streptomyces collinus (Prokaryotes > Bacteria > Actinomycetota > Streptomyces)
Derived from the reference map by orthology, which does not show that the pathway is active here.
Only part of this genome's gene assignments is listed here.
Class: Metabolism > Xenobiotics biodegradation and metabolism

## Reactions
Chloroacetic acid => Glycolate. Chloroacetic acid + H2O <=> Glycolate + Hydrochloric acid (R05287, EC 3.8.1.2, 3.8.1.3). Catalysed by 2-haloacid dehalogenase: B446_03800; haloacetate dehalogenase: B446_01195, B446_32805, B446_34100.
